Methylglyoxal degradation in Exilibacterium tricleocarpae

Class: Secondary metabolite metabolism. Proteins placed by automatic annotation (unreviewed entries).

Sub-pathway: (R)-lactate from methylglyoxal
Step 2 of 2: hydroxyacylglutathione hydrolase (EC 3.1.2.6). Genes: gloB (FKG94_09390, A0A545TW18)
  an S-(2-hydroxyacyl)glutathione + H2O = a 2-hydroxy carboxylate + glutathione + H(+) [RHEA:21864]
